MapMan bin: RNA biosynthesis > RNA polymerase II-dependent transcription > RNA polymerase-II assembly and nuclear import > nuclear import factor (GPN3)
Species: Populus trichocarpa
Database: MapMan bin assignment (PLAZA 5.0)
Identifier: 15.3.1.5
Parent bin: RNA biosynthesis > RNA polymerase II-dependent transcription > RNA polymerase-II assembly and nuclear import

Genes assigned to this bin (1):
- LOC7469362 (GPN-loop GTPase 3)
